L-histidine degradation into L-glutamate in Desulfococcus multivorans DSM 2059

Class: Amino-acid degradation. Proteins placed by automatic annotation (unreviewed entries).

Sub-pathway: N-formimidoyl-L-glutamate from L-histidine
Step 1 of 3: histidine ammonia-lyase (EC 4.3.1.3). Genes: dsmv_3203 (S7ULR6)
  L-histidine = trans-urocanate + NH4(+) [RHEA:21232]
Step 2 of 3: urocanate hydratase (EC 4.2.1.49). Genes: dsmv_3206 (S7TCA2)
  4-imidazolone-5-propanoate = trans-urocanate + H2O [RHEA:13101]
Step 3 of 3: imidazolonepropionase (EC 3.5.2.7). Genes: hutI (dsmv_3204, S7TE30)
  4-imidazolone-5-propanoate + H2O = N-formimidoyl-L-glutamate [RHEA:23660]

Not placed at a step:
Other members. Genes: dsmv_3205 (S7TDS4), dsmv_2996 (S7TM65)
